Protein modification > protein folding
Oryza alta, MapMan bin assignment (PLAZA 5.0)

Identifier: 18.13
Parent bin: Protein modification
Child terms with annotated genes: Protein modification > protein folding > protein folding catalyst (Cyclophilin) (37); Protein modification > protein folding > protein folding catalyst (FKBP) (50); Protein modification > protein folding > nascent polypeptide chaperone (TF) (2); Protein modification > protein folding > peptidyl-prolyl isomerase (Parvulin) (9)

Protein modification > protein folding > protein folding catalyst (Cyclophilin) (37):
GWHGAZTO001021, GWHGAZTO002068, GWHGAZTO003534, GWHGAZTO016207, GWHGAZTO016327, GWHGAZTO017081, GWHGAZTO020921, GWHGAZTO022639, GWHGAZTO027285, GWHGAZTO032325, GWHGAZTO036750, GWHGAZTO037521, GWHGAZTO042299, GWHGAZTO044603, GWHGAZTO048337, GWHGAZTO049748, GWHGAZTO049770, GWHGAZTO052485, GWHGAZTO054532, GWHGAZTO059893, GWHGAZTO059896, GWHGAZTO068058, GWHGAZTO068803, GWHGAZTO072529, GWHGAZTO073424,
GWHGAZTO073425, GWHGAZTO077165, GWHGAZTO081394, GWHGAZTO086377, GWHGAZTO089194, GWHGAZTO089195, GWHGAZTO089951, GWHGAZTO092107, GWHGAZTO094909, GWHGAZTO096324, GWHGAZTO096341, GWHGAZTO098883

Protein modification > protein folding > protein folding catalyst (FKBP) (50):
GWHGAZTO003416, GWHGAZTO005933, GWHGAZTO006602, GWHGAZTO010444, GWHGAZTO013678, GWHGAZTO016297, GWHGAZTO016725, GWHGAZTO017027, GWHGAZTO018509, GWHGAZTO020819, GWHGAZTO020915, GWHGAZTO024205, GWHGAZTO026254, GWHGAZTO029071, GWHGAZTO029784, GWHGAZTO035193, GWHGAZTO039974, GWHGAZTO041927, GWHGAZTO042371, GWHGAZTO043901, GWHGAZTO049413, GWHGAZTO049562, GWHGAZTO049863, GWHGAZTO049866, GWHGAZTO050640,
GWHGAZTO052156, GWHGAZTO055774, GWHGAZTO058235, GWHGAZTO058918, GWHGAZTO062637, GWHGAZTO065609, GWHGAZTO068025, GWHGAZTO068468, GWHGAZTO070091, GWHGAZTO072444, GWHGAZTO072525, GWHGAZTO074358, GWHGAZTO076196, GWHGAZTO078705, GWHGAZTO079468, GWHGAZTO089634, GWHGAZTO090038, GWHGAZTO091443, GWHGAZTO096012, GWHGAZTO096159, GWHGAZTO096425, GWHGAZTO096437, GWHGAZTO096438, GWHGAZTO097110, GWHGAZTO098578

Protein modification > protein folding > nascent polypeptide chaperone (TF) (2):
- GWHGAZTO087021
- GWHGAZTO038254

Protein modification > protein folding > peptidyl-prolyl isomerase (Parvulin) (9):
- GWHGAZTO004772
- GWHGAZTO027833
- GWHGAZTO031957
- GWHGAZTO045948
- GWHGAZTO051306
- GWHGAZTO077707
- GWHGAZTO081292
- GWHGAZTO093134
- GWHGAZTO097746
